Organism: Tuber aestivum. Proteins placed by automatic annotation (unreviewed entries).

Member: glycogen(starch) synthase (EC 2.4.1.11). Genes: GSTUAT00007469001 (A0A292PLQ0)
  [(1->4)-alpha-D-glucosyl](n) + UDP-alpha-D-glucose = [(1->4)-alpha-D-glucosyl](n+1) + UDP + H(+) [RHEA:18549]
Other members. Genes: GSTUAT00007617001 (A0A292PLB5)

Pathway: glycogen biosynthesis (glycan biosynthesis) in Tuber aestivum.
